N(7)-methylguanine-tRNA biosynthesis in Maribacter aurantiacus

Class: tRNA modification. Proteins placed by automatic annotation (unreviewed entries).

Member: tRNA (guanine(46)-N(7))-methyltransferase (EC 2.1.1.33). Genes: trmB (FEK29_03365, A0A5R8MB80)
  guanosine(46) in tRNA + S-adenosyl-L-methionine = N(7)-methylguanosine(46) in tRNA + S-adenosyl-L-homocysteine [RHEA:42708]
